XMP biosynthesis via de novo pathway in Aureimonas pseudogalii

Class: Purine metabolism. Proteins placed by automatic annotation (unreviewed entries).

Sub-pathway: XMP from IMP
Step 1 of 1: IMP dehydrogenase (EC 1.1.1.205). Genes: guaB (GGR04_000904, A0A7W6H3N7)
  IMP + NAD(+) + H2O = XMP + NADH + H(+) [RHEA:11708]
